Primary bile acid biosynthesis in Bacteroides togonis (metagenomic species pangenome msp_0187)
Subsystem of Gut microbiome atlas model msp_0187, a genome-scale metabolic model of Bacteroides togonis (metagenomic species pangenome msp_0187). It holds 6 reactions.
The model file names no subsystems; reactions are grouped by the subsystem or pathway that their identifiers have in BiGG, VMH, KEGG or MetaCyc, so a group may be only a fragment of its pathway.

reaction | equation | compartment | EC | gene rule | PMID
Taurocholate amidohydrolase | H2O + Taurocholate <-> Taurine + Cholate | cytosol | 3.5.1.24 | - | -
chenodeoxycholoyltaurine amidohydrolase | H2O + Taurochenodeoxycholate <-> Taurine + Chenodiol | cytosol | 3.5.1.24, 3.5.1.74 | - | -
Chenodeoxycholate:CoA ligase (AMP-forming) | ATP + CoA + H+ + Chenodiol -> PPi + AMP + Chenodeoxycholoyl-CoA | cytosol | 6.2.1.7 | - | -
Glycochenodeoxycholate amidohydrolase | H2O + Glycochenodeoxycholate <-> Glycine + Chenodiol | cytosol | 3.5.1.24 | - | -
Glycocholate amidohydrolase | H2O + Glycocholate <-> Glycine + Cholate | cytosol | 3.5.1.24 | - | -
Cholate:CoA ligase (AMP-forming) | ATP + CoA + H+ + Cholate -> PPi + AMP + Choloyl-CoA | cytosol | 6.2.1.7 | - | -